A KEGG organism pathway
Organism: Legionella clemsonensis (Prokaryotes > Bacteria > other Gammaproteobacteria > Legionella)
Derived from the reference map by orthology, which does not show that the pathway is active here.

## Reactions
- Homogentisate => 4-Maleylacetoacetate. Homogentisate + Oxygen <=> 4-Maleylacetoacetate (R02519, EC 1.13.11.5). Catalysed by homogentisate 1,2-dioxygenase: hmgA (clem_05495).
- 4-Maleylacetoacetate <=> 4-Fumarylacetoacetate (R03181, EC 5.2.1.2). Catalysed by maleylacetoacetate isomerase: nagL (clem_09725).
- 4-Fumarylacetoacetate => Fumarate + Acetoacetate. Acetoacetate + Fumarate <=> 4-Fumarylacetoacetate + H2O (R01364, EC 3.7.1.2). Catalysed by fumarylacetoacetate (FAA) hydrolase: clem_09720.

## Compounds on the reference map, across all species
Fumarate; Acetoacetate; (S)-Lactate; Acrylic acid; Homogentisate; 2-Hydroxy-2,4-pentadienoate; Phenylacetaldehyde; Lactoyl-CoA; Propenoyl-CoA; 4-Maleylacetoacetate; 4-Fumarylacetoacetate; Acrylamide; Acrylonitrile; 2-Phenylacetamide; 3-Hydroxyphenylacetate; 2-Hydroxyphenylacetate; Styrene; Styrene-cis-2,3-dihydrodiol; 3-Vinylcatechol; Phenylacetic acid; 2-Hydroxy-6-oxoocta-2,4,7-trienoate; Phenylacetonitrile; (Z)-Phenylacetaldehyde oxime; (S)-2-Phenyloxirane

Name of this pathway: Styrene degradation - Legionella clemsonensis
KEGG pathway lcd00643
Class: Metabolism > Xenobiotics biodegradation and metabolism

## Related pathways
- Citrate cycle (TCA cycle); Phenylalanine metabolism; Benzoate degradation; Pyruvate metabolism; Propanoate metabolism
